Pathway: Nitrogen metabolism - Allomeiothermus silvanus
KEGG pathway msv00910
Organism: Allomeiothermus silvanus (Prokaryotes > Bacteria > Deinococcota > Allomeiothermus)
Projected from a reference pathway through KEGG orthologs, so not all of it need apply to this organism.
Class: Metabolism > Energy metabolism

The biological process of the nitrogen cycle is a complex interplay among many microorganisms catalyzing different reactions, where nitrogen is found in various oxidation states ranging from +5 in nitrate to -3 in ammonia. The core nitrogen cycle involves four reduction pathways and two oxidation pathways. Nitrogen fixation is the process of reducing atmospheric molecular nitrogen to ammonia, a biologically useful reduced form incorporated into amino acids and other vital compounds. The ability of fixing atmospheric nitrogen by the nitrogenase enzyme complex is present in restricted prokaryotes (diazotrophs). The other reduction pathways are assimilatory nitrate reduction and dissimilatory nitrate reduction both for conversion to ammonia, and denitrification. Denitrification is a respiration in which nitrate or nitrite is reduced as a terminal electron acceptor under low oxygen or anoxic conditions, producing gaseous nitrogen compounds (N2, NO and N2O) to the atmosphere. The two oxidation pathways are nitrification and anaerobic ammonium oxidation (anammox). Nitrification is the oxidation of ammonia (NH3) with oxygen into nitrite followed by the oxidation of nitrite into nitrate. The first step is performed by ammonia-oxidizing microorganisms (e.g., Nitrosomonas and Nitrosococcus) and the second step by nitrite-oxidizing microorganisms (e.g., Nitrobacter). Anammox is a biochemical process of oxidizing ammonium (NH4+) into dinitrogen gas (N2) using nitrite as an electron acceptor. It occurs in the anammoxosome, a membrane bound compartment inside the cytoplasm, of anammox bacteria (e.g., Planctomycetes).

Dissimilatory nitrate reduction, nitrate => ammonia (module M00530, complete in this genome):
1. Nitrate => Nitrite. Nitrite + Acceptor + H2O <=> Nitrate + Reduced acceptor (R00798, EC 1.7.99.-). Catalysed by nitrate reductase / nitrite oxidoreductase, alpha subunit: Mesil_0250; nitrate reductase / nitrite oxidoreductase, beta subunit: Mesil_0249; nitrate reductase gamma subunit: Mesil_0247. Alternatively: Nitrate + Hydroquinone <=> Nitrite + Quinone + H2O (R09497, EC 1.7.5.1). Catalysed by nitrate reductase / nitrite oxidoreductase, alpha subunit: Mesil_0250; nitrate reductase / nitrite oxidoreductase, beta subunit: Mesil_0249; nitrate reductase gamma subunit: Mesil_0247.
2. Nitrite => Ammonia. Ammonia + 2 H2O + 6 Ferricytochrome c <=> Nitrite + 6 Ferrocytochrome c + 6 H+ (R05712, EC 1.7.2.2). Catalysed by nitrite reductase (cytochrome c-552): Nitrite reductase (cytochrome (Mesil_1980); cytochrome c nitrite reductase small subunit: Mesil_1979.

Further reactions:
  Ammonia => L-Glutamine. ATP + L-Glutamate + Ammonia <=> ADP + Orthophosphate + L-Glutamine (R00253, EC 6.3.1.2). Catalysed by glutamine synthetase: Mesil_2490, Mesil_3062, Mesil_3298.
  L-Glutamate <=> Ammonia. L-Glutamate + NAD+ + H2O <=> 2-Oxoglutarate + Ammonia + NADH + H+ (R00243, EC 1.4.1.3). Catalysed by glutamate dehydrogenase (NAD(P)+): Mesil_1504, Mesil_1505.
  L-Glutamate <=> Ammonia. L-Glutamate + NADP+ + H2O <=> 2-Oxoglutarate + Ammonia + NADPH + H+ (R00248, EC 1.4.1.13, 1.4.1.3). Catalysed by glutamate dehydrogenase (NAD(P)+): Mesil_1504, Mesil_1505; glutamate synthase (NADPH) large chain: Mesil_1703.
  L-Glutamine => L-Glutamate. 2 L-Glutamate + NADP+ <=> L-Glutamine + 2-Oxoglutarate + NADPH + H+ (R00114, EC 1.4.1.13). Catalysed by glutamate synthase (NADPH) large chain: Mesil_1703.
  CO2 => HCO3-. HCO3- + H+ <=> CO2 + H2O (R10092, EC 4.2.1.1). Catalysed by carbonic anhydrase: Mesil_1874.

Other genes on the map:
  Mesil_0245: major facilitator superfamily MFS_1 [K02575]
  Mesil_0246: major facilitator superfamily MFS_1 [K02575]

Compounds on the reference map, across all species:
Oxygen; CO2; Ammonia; L-Glutamate; Formate; L-Glutamine; Nitrite; Carbamoyl phosphate; Hydroxylamine; Nitrate; HCO3-; Formamide; Nitric oxide; Nitrogen; Nitrile; Nitrous oxide; Cyanate; Carbamate; Hydrazine; Nitroalkane

Modules complete in this genome:
  Dissimilatory nitrate reduction, nitrate => ammonia (M00530)

Related pathways:
  Arginine biosynthesis; Alanine, aspartate and glutamate metabolism; Cyanoamino acid metabolism; Glyoxylate and dicarboxylate metabolism; Methane metabolism; Other carbon fixation pathways
